Pathway: Degradation of flavonoids - Luteibacter pinisoli
KEGG pathway lpy00946
Organism: Luteibacter pinisoli (Prokaryotes > Bacteria > other Gammaproteobacteria > Luteibacter)
Derived from the reference map by orthology, which does not show that the pathway is active here.
Class: Metabolism > Biosynthesis of other secondary metabolites

Reactions
* Daidzin => Daidzein. Daidzin + H2O <=> Daidzein + beta-D-Glucose (R13051, EC 3.2.1.21). Catalysed by beta-glucosidase: FIV34_13290, bglX (FIV34_00840), FIV34_20270, FIV34_10015.
* Genistin => Genistein. Genistin + H2O <=> Genistein + beta-D-Glucose (R13052, EC 3.2.1.21). Catalysed by beta-glucosidase: FIV34_13290, bglX, FIV34_20270, FIV34_10015.
* Rutin => Isoquercitrin. Rutin + H2O <=> Isoquercitrin + beta-L-Rhamnose (R13063, EC 3.2.1.40). Catalysed by alpha-L-rhamnosidase: FIV34_19225.
* Isoquercitrin => Quercetin. Isoquercitrin + H2O <=> Quercetin + beta-D-Glucose (R13065, EC 3.2.1.21). Catalysed by beta-glucosidase: FIV34_13290, bglX, FIV34_20270, FIV34_10015.
* Naringin => Naringenin 7-O-beta-D-glucoside. Naringin + H2O <=> Naringenin 7-O-beta-D-glucoside + beta-L-Rhamnose (R13064, EC 3.2.1.40). Catalysed by alpha-L-rhamnosidase: FIV34_19225.
* Naringenin 7-O-beta-D-glucoside => Naringenin. Naringenin 7-O-beta-D-glucoside + H2O <=> Naringenin + beta-D-Glucose (R13081, EC 3.2.1.21). Catalysed by beta-glucosidase: FIV34_13290, bglX, FIV34_20270, FIV34_10015.
